# Photosynthesis > photophosphorylation > photosystem II > LHC-II complex > component LHCb4

Organism: Brassica oleracea
Source: MapMan bin assignment (PLAZA 5.0)

Genes assigned to this bin (4):
BolC2t06010H BolC4t22356H BolC4t28283H BolC5t34548H

Identifier: 1.1.1.1.2
Parent bin: Photosynthesis > photophosphorylation > photosystem II > LHC-II complex
